One subsystem of AGORA2 Streptococcus pasteurianus ATCC 43144, a genome-scale metabolic model of Streptococcus pasteurianus ATCC 43144, version 2.01: 10 reactions and 9 genes.

reaction | equation | compartment | EC | gene rule | PMID
3,4-Dihydroxy-2-butanone-4-phosphate synthase | D-ribulose 5-phosphate(2-) -> 3,4-dihydroxy-2-butanone 4-phosphate + Formate + H+ | cytosol | 4.1.99.12 | SGPB_RS03130 and SGPB_RS03130 | -
riboflavin synthase | 4-(1-D-Ribitylamino)-5-aminouracil + 3,4-dihydroxy-2-butanone 4-phosphate -> 6,7-Dimethyl-8-(1-D-ribityl)lumazine + 2 H2O + phosphate | cytosol | 2.5.1.9 | SGPB_RS03135 | -
riboflavin synthase | 2 6,7-Dimethyl-8-(1-D-ribityl)lumazine -> 4-(1-D-Ribitylamino)-5-aminouracil + Riboflavin | cytosol | 2.5.1.9 | SGPB_RS03125 | -
Riboflavin Kinase | ATP + Riboflavin -> ADP + FMN + H+ | cytosol | 2.7.1.26 | SGPB_RS05335 and SGPB_RS05335 | -
FMN Adenylyltransferase | ATP + FMN + H+ -> FAD + Diphosphate | cytosol | 2.7.7.2 | SGPB_RS05335 and SGPB_RS05335 | -
Ferroxidase | 4 Fe2+ + 4 H+ + O2 -> 4 Fe3+ + 2 H2O | cytosol | 1.16.3.1 | SGPB_RS02615 | -
GTP cyclohydrolase II | GTP + 3 H2O -> 2,5-Diamino-6-hydroxy-4-(5-phosphoribosylamino)-pyrimidine + Formate + 2 H+ + Diphosphate | cytosol | 3.5.4.25 | SGPB_RS03130 | -
diaminohydroxyphosphoribosylaminopyrimidine deaminase | 2,5-Diamino-6-hydroxy-4-(5-phosphoribosylamino)-pyrimidine + H2O + H+ -> 5-Amino-6-(5-phosphoribosylamino)uracil + Ammonium | cytosol | 3.5.4.26 | SGPB_RS03120 and SGPB_RS03120 | -
5-amino-6-(5-phosphoribosylamino)uracil reductase | 5-Amino-6-(5-phosphoribosylamino)uracil + H+ + NADPH -> 5-Amino-6-(5-phosphoribitylamino)uracil + NADP+ | cytosol | 1.1.1.193 | SGPB_RS03120 | -
GTP diphosphokinase | ATP + GTP -> AMP + Guanosine 3-diphosphate 5-triphosphate + H+ | cytosol | 2.7.6.5 | SGPB_RS00980 or (SGPB_RS04645 or SGPB_RS06160) | -

Subsystem: Vitamin B2 metabolism